Carbon fixation in photosynthetic organisms - Palaeococcus pacificus
KEGG pathway ppac00710
Organism: Palaeococcus pacificus (Prokaryotes > Archaea > Methanobacteriota > Palaeococcus)
Derived from the reference map by orthology, which does not show that the pathway is active here.
Class: Metabolism > Energy metabolism

## Reactions
- CO2 + D-Ribulose 1,5-bisphosphate => 3-Phospho-D-glycerate. D-Ribulose 1,5-bisphosphate + CO2 + H2O <=> 2 3-Phospho-D-glycerate (R00024, EC 4.1.1.39). Catalysed by ribulose-bisphosphate carboxylase large chain: PAP_06885.
- 3-Phospho-D-glycerate => 3-Phospho-D-glyceroyl phosphate. ATP + 3-Phospho-D-glycerate <=> ADP + 3-Phospho-D-glyceroyl phosphate (R01512, EC 2.7.2.3). Catalysed by phosphoglycerate kinase: PAP_04615.
- 3-Phospho-D-glyceroyl phosphate => D-Glyceraldehyde 3-phosphate. D-Glyceraldehyde 3-phosphate + Orthophosphate + NAD+ <=> 3-Phospho-D-glyceroyl phosphate + NADH + H+ (R01061, EC 1.2.1.59). Catalysed by glyceraldehyde-3-phosphate dehydrogenase (NAD(P)+) (phosphorylating): PAP_02855.
- 3-Phospho-D-glyceroyl phosphate => D-Glyceraldehyde 3-phosphate. D-Glyceraldehyde 3-phosphate + Orthophosphate + NADP+ <=> 3-Phospho-D-glyceroyl phosphate + NADPH + H+ (R01063, EC 1.2.1.59). Catalysed by glyceraldehyde-3-phosphate dehydrogenase (NAD(P)+) (phosphorylating): PAP_02855.
- D-Glyceraldehyde 3-phosphate <=> Glycerone phosphate (R01015, EC 5.3.1.1). Catalysed by triosephosphate isomerase (TIM): PAP_09970.
- D-Glyceraldehyde 3-phosphate + Glycerone phosphate => D-Fructose 1,6-bisphosphate. D-Fructose 1,6-bisphosphate <=> Glycerone phosphate + D-Glyceraldehyde 3-phosphate (R01068, EC 4.1.2.13). Catalysed by fructose-bisphosphate aldolase, class I: PAP_03775.
- D-Erythrose 4-phosphate + Glycerone phosphate => Sedoheptulose 1,7-bisphosphate. Sedoheptulose 1,7-bisphosphate <=> Glycerone phosphate + D-Erythrose 4-phosphate (R01829, EC 4.1.2.13). Catalysed by fructose-bisphosphate aldolase, class I: PAP_03775.
- D-Ribose 5-phosphate <=> D-Ribulose 5-phosphate (R01056, EC 5.3.1.6). Catalysed by ribose 5-phosphate isomerase A: PAP_10255.
- Phosphoenolpyruvate => Oxaloacetate. Orthophosphate + Oxaloacetate <=> H2O + Phosphoenolpyruvate + CO2 (R00345, EC 4.1.1.31). Catalysed by phosphoenolpyruvate carboxylase: PAP_00835.
